A KEGG organism pathway
Organism: Candidatus Ornithobacterium hominis (Prokaryotes > Bacteria > Bacteroidota > Ornithobacterium)
Genes are placed on KEGG's reference pathway by orthology. The organism may not use every step.
Only part of this genome's gene assignments is listed here.

## Reactions
- Agmatine => Putrescine. Agmatine + H2O <=> Putrescine + Urea (R01157, EC 3.5.3.11). Catalysed by agmatinase: speB (MSHRCOH1_01960).
- L-Ornithine <=> L-Glutamate 5-semialdehyde. L-Ornithine + 2-Oxoglutarate <=> L-Glutamate 5-semialdehyde + L-Glutamate (R00667, EC 2.6.1.13). Catalysed by ornithine--oxo-acid transaminase: rocD (MSHRCOH1_04500).
- L-Glutamate 5-semialdehyde => L-Glutamate. L-Glutamate 5-semialdehyde + NADP+ + H2O <=> L-Glutamate + NADPH + H+ (R13148, EC 1.2.1.88). Catalysed by 1-pyrroline-5-carboxylate dehydrogenase: pruA (MSHRCOH1_01765).
- Creatinine => N-Methylhydantoin. Creatinine + H2O <=> N-Methylhydantoin + Ammonia (R02922, EC 3.5.4.21). Catalysed by cytosine/creatinine deaminase: ssnA (MSHRCOH1_06105).
- L-Glutamate 5-semialdehyde => L-Glutamate. L-Glutamate 5-semialdehyde + NAD+ + H2O <=> L-Glutamate + NADH + H+ (R00245, EC 1.2.1.88). Catalysed by 1-pyrroline-5-carboxylate dehydrogenase: pruA.
- (S)-1-Pyrroline-5-carboxylate => L-Glutamate. (S)-1-Pyrroline-5-carboxylate + NAD+ + 2 H2O <=> L-Glutamate + NADH + H+ (R00707, EC 1.2.1.88). Catalysed by 1-pyrroline-5-carboxylate dehydrogenase: pruA.
- L-4-Hydroxyglutamate semialdehyde => L-erythro-4-Hydroxyglutamate. L-erythro-4-Hydroxyglutamate + NADH + H+ <=> L-4-Hydroxyglutamate semialdehyde + NAD+ + H2O (R05051, EC 1.2.1.88). Catalysed by 1-pyrroline-5-carboxylate dehydrogenase: pruA.
- L-1-Pyrroline-3-hydroxy-5-carboxylate => L-erythro-4-Hydroxyglutamate. L-1-Pyrroline-3-hydroxy-5-carboxylate + NAD+ + 2 H2O <=> L-erythro-4-Hydroxyglutamate + NADH + H+ (R04444, EC 1.2.1.88). Catalysed by 1-pyrroline-5-carboxylate dehydrogenase: pruA.
- L-1-Pyrroline-3-hydroxy-5-carboxylate => L-erythro-4-Hydroxyglutamate. L-1-Pyrroline-3-hydroxy-5-carboxylate + NADP+ + 2 H2O <=> L-erythro-4-Hydroxyglutamate + NADPH + H+ (R04445, EC 1.2.1.88). Catalysed by 1-pyrroline-5-carboxylate dehydrogenase: pruA.

The pathway described above: Arginine and proline metabolism - Candidatus Ornithobacterium hominis
KEGG pathway ohm00330
Class: Metabolism > Amino acid metabolism
